(R)-pantothenate biosynthesis in Verminephrobacter eiseniae EF01-2

Class: Cofactor biosynthesis. Proteins placed by automatic annotation (unreviewed entries).

Sub-pathway: (R)-pantoate from 3-methyl-2-oxobutanoate
Step 2 of 2: 2-dehydropantoate 2-reductase (EC 1.1.1.169). Genes: Veis_3557 (A1WNR8), Veis_4655 (A1WRU5)
  (R)-pantoate + NADP(+) = 2-dehydropantoate + NADPH + H(+) [RHEA:16233]
